CDP-diacylglycerol biosynthesis in Faecalibacterium langellae

Class: Phospholipid metabolism. Proteins placed by automatic annotation (unreviewed entries).

Sub-pathway: CDP-diacylglycerol from sn-glycerol 3-phosphate
Step 3 of 3: phosphatidate cytidylyltransferase (EC 2.7.7.41). Genes: CGS46_09870 (A0A2A6ZA26)
  a 1,2-diacyl-sn-glycero-3-phosphate + CTP + H(+) = a CDP-1,2-diacyl-sn-glycerol + diphosphate [RHEA:16229]
